Phosphatidic acid synthesis in Jatropha curcas
Subsystem of Jatropha curcas (marce2336/JcLipidWorflow), a genome-scale metabolic model of Jatropha curcas. It holds 5 reactions and 10 genes.

1. Phospholipase-D, EC 3.1.4.4
   PC34-0 + H2O => Phosphatidic acid 34-0 + Choline + H+  (cytosol)
   Genes: LOC105628512 or PLDALPHA2 or LOC105650591 or LOC105639370 or LOC105643068 or LOC105645909

2. Phospholipase-D, EC 3.1.4.4
   PC36-2 + H2O => Phosphatidic acid 36-2 + Choline + H+  (cytosol)
   Genes: LOC105628512 or PLDALPHA2 or LOC105650591 or LOC105639370 or LOC105643068 or LOC105645909

3. LPAAT36-1, EC 2.3.1.51
   LPA18-0 + C18-1acylCoA => Phosphatidic acid 36-1 + Coenzyme A  (endoplasmatic reticulum)
   Genes: LOC105633885 or LPAT2 or 105645878 or LPAT3
   Evidence: PMID 20185359

4. PLD-PA32_1, EC 3.1.4.4
   PC32-1 + H2O + H+ => Phosphatidic acid 32-1 + Choline  (cytosol)
   Genes: LOC105628512 or PLDALPHA2 or LOC105650591 or LOC105639370 or LOC105643068 or LOC105645909

5. LPAAT34-2, EC 2.3.1.51
   LPA16-0 + C18-2acylCoA => Phosphatidic acid 34-2 + Coenzyme A  (endoplasmatic reticulum)
   Genes: LOC105633885 or LPAT2 or 105645878 or LPAT3
   Evidence: PMID 20185359